Geraniol degradation in Pseudomonas faucium
Subsystem of 2740518.4 (emmamglass/ProbioticsAndWomensHealth), a genome-scale metabolic model of Pseudomonas faucium. It holds 5 reactions and 14 genes.
The model file names no subsystems; reactions are grouped by the subsystem or pathway that their identifiers have in BiGG, VMH, KEGG or MetaCyc, so a group may be only a fragment of its pathway.
Gene identifiers with a prefix, such as ppb:PPUBIRD1_3766, appear to be sequence matches in KEGG and can belong to other species.

reaction | equation | compartment | EC | gene rule | PMID
3-hydroxy-5-methylhex-4-enoyl-CoA hydro-lyase | (2E)-5-Methylhexa-2,4-dienoyl-CoA + H2O <=> 3-Hydroxy-5-methylhex-4-enoyl-CoA | cytosol | 4.2.1.-, 4.2.1.17 | ppb:PPUBIRD1_3766 or ppuh:B479_13100 or ppuu:PputUW4_01690 or anx:ACH33_09500 or ppw:PputW619_1841 or pput:L483_07920 or pla:Plav_2899 or ppg:PputGB1_1843 or hpse:HPF_08100 or ppuu:PputUW4_01692 | -
3-hydroxy-5-methylhex-4-enoyl-CoA:NAD+ oxidoreductase | NAD + 3-Hydroxy-5-methylhex-4-enoyl-CoA <=> 5-Methyl-3-oxo-4-hexenoyl-CoA + NADH + H+ | cytosol | 1.1.1.35 | pput:L483_07920 | -
3-methylcrotonyl-CoA:acetyl-CoA C-acyltransferase | 5-Methyl-3-oxo-4-hexenoyl-CoA + CoA <=> Acetyl-CoA + Dimethylacryloyl-CoA | cytosol | 2.3.1.-, 2.3.1.16 | ppu:PP_3280 or ppf:Pput_3605 or pfe:PSF113_3405 | -
7-methyl-3-oxo-6-octenoyl-CoA:acetyl-CoA C-acyltransferase | 7-Methyl-3-oxo-6-octenoyl-CoA + CoA <=> 5-Methylhex-4-enoyl-CoA + Acetyl-CoA | cytosol | 2.3.1.-, 2.3.1.16 | ppu:PP_3280 or ppf:Pput_3605 or pfe:PSF113_3405 | -
3-Hydroxy-3-(4-Methylpent-3-En-1-Yl)Glutaryl-Coa Acetate-Lyase (7-Methyl-3-Oxooct-6-Enoyl-Coa-Forming) | 3-Hydroxy-3-(4-methylpent-3-en-1-yl)glutaryl-CoA <=> 7-Methyl-3-oxo-6-octenoyl-CoA + Acetate | cytosol | 4.1.3.26, 4.1.3.4 | ppw:PputW619_1943 | -

Genes: ppu:PP_3280, ppf:Pput_3605, pfe:PSF113_3405, ppb:PPUBIRD1_3766, ppuh:B479_13100, ppuu:PputUW4_01690, anx:ACH33_09500, ppw:PputW619_1841, pput:L483_07920, pla:Plav_2899, ppg:PputGB1_1843, hpse:HPF_08100, ppuu:PputUW4_01692, ppw:PputW619_1943